Heme O biosynthesis in Rickettsia sibirica 246

Class: Porphyrin-containing compound metabolism. Proteins placed by automatic annotation (unreviewed entries).

Sub-pathway: heme O from protoheme
Step 1 of 1: heme o synthase (EC 2.5.1.141). Genes: ctaB (rsib_orf234, Q7PBI9)
  heme b + (2E,6E)-farnesyl diphosphate + H2O = Fe(II)-heme o + diphosphate [RHEA:28070]
